Coenzyme A biosynthesis in Vulcaniibacterium tengchongense

Class: Cofactor biosynthesis. Proteins placed by automatic annotation (unreviewed entries).

Sub-pathway: CoA from (R)-pantothenate
Step 1 of 5: pantothenate kinase (EC 2.7.1.33). Genes: coaX (EDC50_1494, A0A3N4W0W3)
  (R)-pantothenate + ATP = (R)-4'-phosphopantothenate + ADP + H(+) [RHEA:16373]
Step 4 of 5: pantetheine-phosphate adenylyltransferase (EC 2.7.7.3). Genes: coaD (EDC50_2355, A0A3N4V3N3)
  (R)-4'-phosphopantetheine + ATP + H(+) = 3'-dephospho-CoA + diphosphate [RHEA:19801]
Step 5 of 5: dephospho-CoA kinase (EC 2.7.1.24). Genes: coaE (EDC50_1332, A0A3N4VCH9)
  3'-dephospho-CoA + ATP = ADP + CoA + H(+) [RHEA:18245]
